Citric Acid Cycle in Mycobacterium wolinskyi ATCC 700010
Subsystem of EMBL GEMs Mycobacterium wolinskyi ATCC 700010, a genome-scale metabolic model of Mycobacterium wolinskyi ATCC 700010. It holds 17 reactions and 28 genes.
The model file names no subsystems; reactions are grouped by the subsystem or pathway that their identifiers have in BiGG, VMH, KEGG or MetaCyc, so a group may be only a fragment of its pathway.

reaction | equation | compartment | EC | gene rule | PMID
AKGDb: Oxoglutarate dehydrogenase (dihydrolipoamide S-succinyltransferase) | CoA + S Succinyldihydrolipoamide → Succinyl-CoA + Dihydrolipoamide | cytosol | 2.3.1.61 | WP_085149187.1 | -
SUCOAS: Succinyl-CoA synthetase (ADP-forming) | ATP + CoA + Succinate ⇌ ADP + Phosphate + Succinyl-CoA | cytosol | 6.2.1.5 | WP_067844097.1 and WP_085144190.1 | -
FRD | FADH2 + Fumarate → FAD + Succinate | cytosol | 1.3.5.1 | WP_085144279.1 and WP_085144280.1 and WP_085144281.1 and WP_085144335.1 | -
FRD3: Fumarate reductase | 2-Demethylmenaquinol 8 + Fumarate → 2-Demethylmenaquinone 8 + Succinate | cytosol | 1.3.99.1 | (WP_067843019.1 and WP_085146844.1 and WP_085146845.1 and WP_085146846.1) or (WP_067848152.1 and WP_085146844.1 and WP_085146845.1 and WP_085146846.1) or (WP_085146049.1 and WP_085146844.1 and WP_085146845.1 and WP_085146846.1) | -
FUM: Fumarase | Fumarate + H2O ⇌ L-Malate | cytosol | 4.2.1.2 | WP_067844682.1 or WP_085142155.1 | -
MDH: Malate dehydrogenase | L-Malate + NAD+ ⇌ H+ + NADH + Oxaloacetate | cytosol | 1.1.1.37 | WP_085146305.1 or WP_085146405.1 or WP_085147045.1 | -
CS: Citrate synthase | Acetyl-CoA + H2O + Oxaloacetate → Citrate + CoA + H+ | cytosol | 2.3.3.3 | WP_067846185.1 or WP_085144862.1 | -
ACONT: Aconitase | Citrate ⇌ Isocitrate | cytosol | 4.2.1.3 | WP_085145635.1 or WP_085146295.1 | -
ACONTb: Aconitase (half-reaction B, Isocitrate hydro-lyase) | Cis-Aconitate + H2O ⇌ Isocitrate | cytosol | 4.2.1.3 | WP_085146295.1 or WP_085147422.1 | -
ICDHyr: Isocitrate dehydrogenase (NADP) | Isocitrate + NADP+ ⇌ 2-Oxoglutarate + CO2 + NADPH | cytosol | 1.1.1.42 | WP_085146810.1 | -
OXGDC: 2 oxoglutarate decarboxylase | 2-Oxoglutarate + H+ → CO2 + Succinic semialdehyde | cytosol | 4.1.1.71 | WP_085145853.1 | -
ACONTa: Aconitase (half-reaction A, Citrate hydro-lyase) | Citrate ⇌ Cis-Aconitate + H2O | cytosol | 4.2.1.3 | WP_085146295.1 or WP_085147422.1 | -
CITL: Citrate lyase | Citrate → Acetate + Oxaloacetate | cytosol | 4.1.3.6 | WP_085143684.1 | -
MDH2: Malate dehydrogenase (ubiquinone 8 as acceptor) | L-Malate + Ubiquinone-8 → Oxaloacetate + Ubiquinol-8 | cytosol | - | WP_067852472.1 | -
MDH3: Malate dehydrogenase (menaquinone 8 as acceptor) | L-Malate + Menaquinone 8 → Menaquinol 8 + Oxaloacetate | cytosol | - | WP_067852472.1 | -
FRD2: Fumarate reductase | Fumarate + Menaquinol 8 → Menaquinone 8 + Succinate | cytosol | - | (WP_067843019.1 and WP_085146844.1 and WP_085146845.1 and WP_085146846.1) or (WP_067848152.1 and WP_085146844.1 and WP_085146845.1 and WP_085146846.1) or (WP_085146049.1 and WP_085146844.1 and WP_085146845.1 and WP_085146846.1) | -
SUCD1: Succinate dehydrogenase | FADH2 + Fumarate → FAD + Succinate | cytosol | 1.3.5.1 | WP_085146792.1 or (WP_067843019.1 and WP_085146844.1 and WP_085146845.1 and WP_085146846.1) or (WP_067848152.1 and WP_085146844.1 and WP_085146845.1 and WP_085146846.1) or (WP_085146049.1 and WP_085146844.1 and WP_085146845.1 and WP_085146846.1) | -